Cysteine and methionine metabolism in unclassified Lachnospiraceae (metagenomic species pangenome msp_1124)
Subsystem of Gut microbiome atlas model msp_1124, a genome-scale metabolic model of unclassified Lachnospiraceae (metagenomic species pangenome msp_1124). It holds 24 reactions.
The model file names no subsystems; reactions are grouped by the subsystem or pathway that their identifiers have in BiGG, VMH, KEGG or MetaCyc, so a group may be only a fragment of its pathway.

- H2O + L-Cysteine → NH3 + Pyruvate + H2S in the cytosol. L-Cysteine L-homocysteine-lyase (deaminating) (EC 4.1.99.1, 4.4.1.1, 4.4.1.8), no gene assigned.
- H2O + L-Cystine ⇌ NH3 + Pyruvate + Thiocysteine in the cytosol. L-Cystine Lysteine-lyase (deaminating) (EC 4.4.1.1, 4.4.1.8), no gene assigned.
- 5-Methyltetrahydrofolate + Homocysteine → L-Methionine + Tetrahydrofolate in the cytosol. 5-Methyltetrahydrofolate:L-homocysteine S-methyltransferase (EC 2.1.1.13, 2.1.1.14), no gene assigned.
- H2O + ATP + L-Methionine ⇌ Phosphate + PPi + S-Adenosyl-L-methionine in the cytosol. ATP:L-methione S-adenosyltransferase (EC 2.5.1.6), no gene assigned.
- S-Adenosyl-L-methionine + H+ → CO2 + S-Adenosylmethioninamine in the cytosol. S-Adenosyl-L-methionine carboxy-lyase (EC 4.1.1.50), no gene assigned.
- Putrescine + S-Adenosylmethioninamine → H+ + 5-Methylthioadenosine + Spermidine in the cytosol. S-Adenosylmethioninamine:putrescine 3-aminopropyltransferase (EC 2.5.1.16), no gene assigned.
- H2O + 5-Methylthioadenosine ⇌ Adenine + 5-Methylthio-D-ribose in the cytosol. Methylthioadenosine methylthioribohydrolase (EC 3.2.2.16, 3.2.2.9), no gene assigned.
- H2O + S-Adenosyl-homocysteine ⇌ Adenine + S-Ribosylhomocysteine in the cytosol. S-Adenosyl-L-homocysteine homocysteinylribohydrolase (EC 3.2.2.9), no gene assigned.
- Phosphate + H+ + 5-Methylthioadenosine ⇌ Adenine + methylthioribose-1-phosphate in the cytosol. 5'-Methylthioadenosine:orthophosphate (EC 2.4.2.28), no gene assigned.
- methylthioribose-1-phosphate ⇌ methylthioribulose-1-phosphate in the cytosol. 5-Methylthio-5-deoxy-D-ribose-1-phosphate ketol-isomerase (EC 5.3.1.23), no gene assigned.
- methylthioribulose-1-phosphate → H2O + 2,3-diketo5-methylthio-1-phosphopentane in the cytosol. S-Methyl-5-thio-D-ribulose-1-phosphate hydro-lyase (EC 4.2.1.109), no gene assigned.
- 2,3-diketo5-methylthio-1-phosphopentane ⇌ H+ + 2-Hydroxy-3-keto-5-methylthiopentenyl-1-phosphate in the cytosol. 2,3-diketo-5-methylthiopentyl-1-phosphate enolase (EC 3.1.3.77), no gene assigned.
- H2O + 2-Hydroxy-3-keto-5-methylthiopentenyl-1-phosphate → Phosphate + H+ + 1,2-dihydroxy-3-keto-5-methylthiopentene in the cytosol. 2-hydroxy-3-keto-5-methylthiopentenyl-1-phosphate phophatase (EC 3.1.3.77), no gene assigned.
- O2 + 1,2-dihydroxy-3-keto-5-methylthiopentene → Formate + H+ + 4-methylthio 2-oxobutyrate in the cytosol. 1,2-dihydroxy-5-(methylthio)pent-1-en-3-one:oxygen oxidoreductase (EC 1.13.11.54), no gene assigned.
- L-Glutamate + 4-methylthio 2-oxobutyrate ⇌ 2-Oxoglutarate + L-Methionine in the cytosol. 2-keto-4-methylthiobutyrate transamination (EC 2.6.1.5, 2.6.1.57), no gene assigned.
- 2-Oxoglutarate + L-Cysteine ⇌ L-Glutamate + Mercaptopyruvate in the cytosol. L-Cysteine:2-oxoglutarate aminotransferase (EC 2.6.1.3, 2.6.1.1), no gene assigned.
- 2-Oxoglutarate + L-Cysteate ⇌ L-Glutamate + 3-Sulfopyruvate in the cytosol. L-Cysteate:2-oxoglutarate aminotransferase (EC 2.6.1.1), no gene assigned.
- L-Glutamate + 3-Sulfinopyruvate → 2-Oxoglutarate + 3-Sulfinoalanine in the cytosol. 3-Sulfino-L-alanine:2-oxoglutarate aminotransferase (EC 2.6.1.1), no gene assigned.
- Spermidine + S-Adenosylmethioninamine → H+ + 5-Methylthioadenosine + Spermine in the cytosol. S-Adenosylmethioninamine:putrescine 3-aminopropyltransferase (EC 2.5.1.16, 2.5.1.22), no gene assigned.
- S-Adenosyl-L-methionine + Homocysteine → S-Adenosyl-homocysteine + L-Methionine + H+ in the cytosol. S-Adenosyl-L-methionine:L-homocysteine S-methyltransferase (EC 2.1.1.10), no gene assigned.
- Acetyl-CoA + L-Homoserine → CoA + O-Acetyl-L-homoserine in the cytosol. Acetyl-CoA:L-homoserine O-acetyltransferase (EC 2.3.1.31), no gene assigned.
- Succinyl-CoA + L-Homoserine → CoA + O-Succinyl-L-homoserine in the cytosol. Succinyl-CoA:L-homoserine O-succinyltransferase (EC 2.3.1.46), no gene assigned.
- H2O + D-Cysteine → NH3 + Pyruvate + H2S in the cytosol. D-Cysteine sulfide-lyase (deaminating) (EC 4.4.1.15), no gene assigned.
- H2O + L-Cysteate → NH3 + Pyruvate + Sulfite in the cytosol. L-cysteate bisulfite-lyase (deaminating) (EC 4.4.1.25), no gene assigned.